7,8-dihydroneopterin triphosphate biosynthesis in Mariniphaga sediminis

Class: Cofactor biosynthesis. Proteins placed by automatic annotation (unreviewed entries).

Sub-pathway: 7,8-dihydroneopterin triphosphate from GTP
Step 1 of 1: GTP cyclohydrolase I (EC 3.5.4.16). Genes: folE (D1164_19135, A0A399CUN6), folE (D1164_10815, A0A399D329)
  GTP + H2O = 7,8-dihydroneopterin 3'-triphosphate + formate + H(+) [RHEA:17473]
